Organism: Brassica rapa
Source: MapMan bin assignment (PLAZA 5.0)

Pre-40S nuclear assembly (41):
BraA01t02113Z, BraA01t04149Z, BraA01t04244Z, BraA02t05291Z, BraA02t05341Z, BraA02t06622Z, BraA02t07457Z, BraA03t09620Z, BraA03t10058Z, BraA03t10433Z, BraA03t12004Z, BraA03t12208Z, BraA03t12214Z, BraA03t12653Z, BraA03t14876Z, BraA04t15890Z, BraA04t16828Z, BraA04t17148Z, BraA05t22538Z, BraA05t22654Z, BraA05t22871Z, BraA06t24327Z, BraA07t28174Z, BraA07t28632Z, BraA07t28735Z,
BraA07t28915Z, BraA07t29465Z, BraA08t33979Z, BraA08t34186Z, BraA08t34575Z, BraA08t35078Z, BraA09t36642Z, BraA09t36766Z, BraA09t37176Z, BraA09t38117Z, BraA09t39000Z, BraA09t39357Z, BraA09t40693Z, BraA09t41466Z, BraA10t43836Z, BraA10t44306Z

Pre-40S nuclear export (6):
BraA01t02261Z, BraA03t13876Z, BraA03t13931Z, BraA05t20630Z, BraA05t22435Z, BraA09t39892Z

MapMan bin: Protein biosynthesis > ribosome biogenesis > small ribosomal subunit (SSU) > SSU processome
Identifier: 17.1.3.2
Parent bin: Protein biosynthesis > ribosome biogenesis > small ribosomal subunit (SSU)
Child terms with annotated genes: Protein biosynthesis > ribosome biogenesis > small ribosomal subunit (SSU) > SSU processome > pre-40S ribosomal subunit nuclear assembly (41); Protein biosynthesis > ribosome biogenesis > small ribosomal subunit (SSU) > SSU processome > pre-40S ribosomal subunit nuclear export (6)
